Organism: Candidatus Rickettsiella isopodorum. Proteins placed by automatic annotation (unreviewed entries).

Sub-pathway: CoA from (R)-pantothenate
Step 1 of 5: pantothenate kinase (EC 2.7.1.33). Genes: coaX (A1D18_05450, A0A1J8NGJ8)
  (R)-pantothenate + ATP = (R)-4'-phosphopantothenate + ADP + H(+) [RHEA:16373]
Step 3 of 5: phosphopantothenoylcysteine decarboxylase (EC 4.1.1.36); phosphopantothenate--cysteine ligase (CTP) (EC 6.3.2.5). Genes: coaBC (A1D18_01035, A0A1J8PKU9)
  N-[(R)-4-phosphopantothenoyl]-L-cysteine + H(+) = (R)-4'-phosphopantetheine + CO2 [RHEA:16793]
  (R)-4'-phosphopantothenate + L-cysteine + CTP = N-[(R)-4-phosphopantothenoyl]-L-cysteine + CMP + diphosphate + H(+) [RHEA:19397]
Step 4 of 5: pantetheine-phosphate adenylyltransferase (EC 2.7.7.3). Genes: coaD (A1D18_02630, A0A1J8NI51)
  (R)-4'-phosphopantetheine + ATP + H(+) = 3'-dephospho-CoA + diphosphate [RHEA:19801]
Step 5 of 5: dephospho-CoA kinase (EC 2.7.1.24). Genes: coaE (A1D18_05900, A0A1J8NHJ9)
  3'-dephospho-CoA + ATP = ADP + CoA + H(+) [RHEA:18245]

Pathway: coenzyme A biosynthesis (cofactor biosynthesis) in Candidatus Rickettsiella isopodorum.
